Clusters of the STRING functional association network
Organism: Candidozyma haemuli
Each line gives the genes, then the name.

CXQ85_002052, CXQ85_004201, CXQ85_004399, CXQ85_002323, CXQ85_004548, CXQ85_004170, CXQ85_004550, CXQ85_000050, CXQ85_000416, CXQ85_000713, CXQ85_004932, CXQ85_005088, CXQ85_005209, CXQ85_003838, CXQ85_003764, CXQ85_003974, CXQ85_002726 -> Vitamin transport, and Gluconeogenesis
CXQ85_004399, CXQ85_002323, CXQ85_004548, CXQ85_004550, CXQ85_000050, CXQ85_000416, CXQ85_000713, CXQ85_004932, CXQ85_003838, CXQ85_003974 -> Vitamin transport, and Gluconeogenesis
CXQ85_004399, CXQ85_004548, CXQ85_004550, CXQ85_000050, CXQ85_003974 -> Pantothenate transmembrane transport, and Gluconeogenesis
CXQ85_000901, CXQ85_001470, CXQ85_001389, CXQ85_001072, CXQ85_003497, CXQ85_001787, CXQ85_002217, CXQ85_001948, CXQ85_004261, CXQ85_000450, CXQ85_000058, CXQ85_000722, CXQ85_002519, CXQ85_002914, CXQ85_003914 -> Mixed, incl. Histone-lysine N-methyltransferase activity, and Histone H3-methyl-lysine-36 demethylase activity
CXQ85_001311, CXQ85_001074, CXQ85_001380, CXQ85_000923, CXQ85_001664, CXQ85_001649, CXQ85_003694, CXQ85_001693, CXQ85_001956, CXQ85_002301, CXQ85_001800, CXQ85_000053, CXQ85_000633, CXQ85_000061, CXQ85_000468, CXQ85_000289, CXQ85_000317, CXQ85_005314, CXQ85_005234, CXQ85_000419, CXQ85_004722, CXQ85_002637, CXQ85_002634, CXQ85_003812, CXQ85_003922, CXQ85_003729, CXQ85_004061 -> Mixed, incl. Metallopeptidase activity, and Nucleotide-sugar transmembrane transport
CXQ85_000901, CXQ85_001470, CXQ85_003497, CXQ85_001787, CXQ85_001948, CXQ85_000058, CXQ85_002519, CXQ85_003914 -> Histone-lysine N-methyltransferase activity, and Histone H3-methyl-lysine-36 demethylase activity
CXQ85_001311, CXQ85_001380, CXQ85_000923, CXQ85_001664, CXQ85_001649, CXQ85_003694, CXQ85_001693, CXQ85_001956, CXQ85_001800, CXQ85_000053, CXQ85_000633, CXQ85_000468, CXQ85_000289, CXQ85_005314, CXQ85_005234, CXQ85_004722, CXQ85_002637, CXQ85_002634, CXQ85_003812, CXQ85_003922, CXQ85_003729, CXQ85_004061 -> Mixed, incl. Nucleotide-sugar transmembrane transport, and Aminopeptidase activity
CXQ85_001380, CXQ85_000923, CXQ85_001664, CXQ85_001649, CXQ85_003694, CXQ85_001693, CXQ85_000053, CXQ85_000633, CXQ85_000468, CXQ85_000289, CXQ85_005234, CXQ85_002637, CXQ85_003812, CXQ85_003729 -> Aminopeptidase activity, and Metalloendopeptidase activity
CXQ85_000923, CXQ85_001649, CXQ85_001693, CXQ85_002637, CXQ85_003812 -> Aminopeptidase P, and Incretin synthesis, secretion, and inactivation
CXQ85_001380, CXQ85_003694, CXQ85_000053, CXQ85_005234, CXQ85_003729 -> Peptidase M3A/M3B, and Aminopeptidase P, N-terminal
CXQ85_005314, CXQ85_004722, CXQ85_002634, CXQ85_003922, CXQ85_004061 -> Nucleotide-sugar transmembrane transport, and EamA domain
CXQ85_001222, CXQ85_002137, CXQ85_002750, CXQ85_002738, CXQ85_002460 -> Impact family, and Cell death
CXQ85_003541, CXQ85_003595, CXQ85_003710, CXQ85_001947, CXQ85_002436, CXQ85_000533, CXQ85_000840, CXQ85_002698, CXQ85_003815, CXQ85_003924 -> Mixed, incl. DnaJ domain, conserved site, and X-domain of DnaJ-containing
CXQ85_003595, CXQ85_003710, CXQ85_001947, CXQ85_002436, CXQ85_000533 -> X-domain of DnaJ-containing, and HIT-like superfamily
CXQ85_000959, CXQ85_001614, CXQ85_001784, CXQ85_003368, CXQ85_002381, CXQ85_002019, CXQ85_001975, CXQ85_002092, CXQ85_000239, CXQ85_000691, CXQ85_000433, CXQ85_000716, CXQ85_000757, CXQ85_000692, CXQ85_005084, CXQ85_000573, CXQ85_005107 -> Mixed, incl. Heme signaling, and Nonaspanin (TM9SF)
CXQ85_000959, CXQ85_001614, CXQ85_001784, CXQ85_003368, CXQ85_002019, CXQ85_001975, CXQ85_002092, CXQ85_000239, CXQ85_000716, CXQ85_000757, CXQ85_005084 -> Mixed, incl. Nonaspanin (TM9SF), and HIT domain
CXQ85_000959, CXQ85_001614, CXQ85_001784, CXQ85_000716, CXQ85_005084 -> Nonaspanin (TM9SF), and Rhomboid family
CXQ85_002381, CXQ85_000691, CXQ85_000433, CXQ85_000692, CXQ85_000573, CXQ85_005107 -> Heme signaling, and Thioester transport
CXQ85_000916, CXQ85_001396, CXQ85_001842, CXQ85_000169, CXQ85_000600, CXQ85_004622, CXQ85_000606, CXQ85_000686, CXQ85_000711, CXQ85_002763, CXQ85_000792, CXQ85_002659, CXQ85_002694, CXQ85_003847, CXQ85_002686 -> Mixed, incl. N-terminal protein acetyltransferase complex, and Yeast PIR protein repeat
CXQ85_000916, CXQ85_001396, CXQ85_001842, CXQ85_004622, CXQ85_000606, CXQ85_000711, CXQ85_002763, CXQ85_000792, CXQ85_002659, CXQ85_003847 -> N-terminal protein acetyltransferase complex, and Yeast PIR protein repeat
CXQ85_001396, CXQ85_001842, CXQ85_000606, CXQ85_000711, CXQ85_003847 -> N-terminal protein acetyltransferase complex
CXQ85_001186, CXQ85_003486, CXQ85_003527, CXQ85_003483, CXQ85_001988, CXQ85_003557, CXQ85_002400, CXQ85_000569, CXQ85_000560, CXQ85_000557, CXQ85_000766, CXQ85_005328, CXQ85_000158, CXQ85_005295, CXQ85_002529, CXQ85_004048, CXQ85_003921 -> Mixed, incl. Protein-cysteine S-acyltransferase activity, and MT-A70-like
CXQ85_001186, CXQ85_003486, CXQ85_001988, CXQ85_003557, CXQ85_002400, CXQ85_000560, CXQ85_000557, CXQ85_000766, CXQ85_000158, CXQ85_005295 -> Mixed, incl. MT-A70-like, and VASt domain
CXQ85_001186, CXQ85_002400, CXQ85_000557, CXQ85_000766, CXQ85_000158 -> MT-A70-like, and Cell morphogenesis involved in conjugation with cellular fusion
CXQ85_001389, CXQ85_002217, CXQ85_004261, CXQ85_000722, CXQ85_002914 -> Set1C/COMPASS complex
CXQ85_003486, CXQ85_001988, CXQ85_003557, CXQ85_000560, CXQ85_005295 -> VASt domain, and SUR7/PalI family
CXQ85_003527, CXQ85_003483, CXQ85_002529, CXQ85_004048, CXQ85_003921 -> Protein-cysteine S-acyltransferase activity
CXQ85_001187, CXQ85_001453, CXQ85_001595, CXQ85_003204, CXQ85_003234, CXQ85_001235, CXQ85_001897, CXQ85_003723, CXQ85_003702, CXQ85_001898, CXQ85_002371, CXQ85_000052, CXQ85_002389, CXQ85_000332, CXQ85_004581, CXQ85_004155, CXQ85_000591, CXQ85_000810, CXQ85_004556, CXQ85_004773, CXQ85_000253, CXQ85_005330, CXQ85_000868, CXQ85_005244, CXQ85_000471, CXQ85_002455, CXQ85_005243, CXQ85_002566, CXQ85_002664, CXQ85_002485, CXQ85_002495, CXQ85_003765, CXQ85_003863 -> Mixed, incl. Glycosyl transferase, family 15, and Chloride channel, core
CXQ85_001453, CXQ85_001595, CXQ85_003204, CXQ85_003234, CXQ85_001235, CXQ85_001897, CXQ85_003723, CXQ85_003702, CXQ85_001898, CXQ85_002371, CXQ85_000052, CXQ85_004581, CXQ85_004155, CXQ85_000591, CXQ85_000810, CXQ85_004556, CXQ85_004773, CXQ85_000253, CXQ85_005330, CXQ85_005244, CXQ85_005243, CXQ85_002566, CXQ85_002664, CXQ85_002495, CXQ85_003765, CXQ85_003863 -> Mixed, incl. Glycosyl transferase, family 15, and (1->6)-beta-D-glucan metabolic process
CXQ85_003204, CXQ85_003234, CXQ85_001897, CXQ85_001898, CXQ85_002371, CXQ85_004155, CXQ85_000810, CXQ85_005330, CXQ85_002566, CXQ85_002495, CXQ85_003765 -> Glycosyl transferase, family 15, and BSD domain
CXQ85_003204, CXQ85_003234, CXQ85_001897, CXQ85_001898, CXQ85_002495 -> Glycosyl transferase, family 15
CXQ85_001595, CXQ85_004581, CXQ85_004556, CXQ85_004773, CXQ85_005244, CXQ85_005243, CXQ85_002664 -> Mixed, incl. Beta-glucan synthesis-associated protein Skn1/Kre6/Sbg1, and Inositolphosphotransferase Aur1/Ipt1
CXQ85_001187, CXQ85_002389, CXQ85_000332, CXQ85_000868, CXQ85_000471, CXQ85_002455 -> Chloride channel, core, and Ovarian tumor domain proteases
CXQ85_003525, CXQ85_002440, CXQ85_002599, CXQ85_002815, CXQ85_004098 -> Beta-glucanase activity, and MICOS complex
CXQ85_001403, CXQ85_001208, CXQ85_001563, CXQ85_001310, CXQ85_003241, CXQ85_001582, CXQ85_003308, CXQ85_001885, CXQ85_001639, CXQ85_001703, CXQ85_004173, CXQ85_002194, CXQ85_000024, CXQ85_000747, CXQ85_000636, CXQ85_005346, CXQ85_002514, CXQ85_002813 -> Mixed, incl. Domain in homologues of a S. cerevisiae phosphatidylinositol transfer protein (Sec14p), and Magnesium ion transport
CXQ85_001563, CXQ85_001310, CXQ85_003241, CXQ85_001639, CXQ85_001703, CXQ85_004173, CXQ85_000024, CXQ85_000747, CXQ85_000636, CXQ85_002514 -> Domain in homologues of a S. cerevisiae phosphatidylinositol transfer protein (Sec14p), and Hobbit
CXQ85_001639, CXQ85_004173, CXQ85_000024, CXQ85_000636, CXQ85_002514 -> Negative regulation of fatty acid metabolic process
CXQ85_001403, CXQ85_001208, CXQ85_001582, CXQ85_003308, CXQ85_002194, CXQ85_005346, CXQ85_002813 -> Mixed, incl. CorA, transmembrane region, and Magnesium transporter MRS2-like
CXQ85_001166, CXQ85_001012, CXQ85_001116, CXQ85_003597, CXQ85_001255, CXQ85_003429, CXQ85_002004, CXQ85_001998, CXQ85_002173, CXQ85_001966, CXQ85_000503, CXQ85_005051, CXQ85_002453, CXQ85_004585, CXQ85_002639, CXQ85_003940, CXQ85_003782, CXQ85_003769 -> Mixed, incl. Sodium/solute symporter, and Ammonium transporter
CXQ85_001012, CXQ85_003597, CXQ85_001255, CXQ85_003429, CXQ85_002004, CXQ85_002173, CXQ85_001966, CXQ85_005051, CXQ85_002453, CXQ85_002639, CXQ85_003940, CXQ85_003782, CXQ85_003769 -> Mixed, incl. Sodium/solute symporter, and Ammonium transporter
